MapMan bin: DNA damage response > DNA repair mechanisms > nucleotide excision repair (NER) > multifunctional TFIIh complex > TFB5 subunit
Species: Ostreococcus lucimarinus
Database: MapMan bin assignment (Mercator4 X4, Ensembl Plants 39)
Identifier: 14.5.3.3.5
Parent bin: DNA damage response > DNA repair mechanisms > nucleotide excision repair (NER) > multifunctional TFIIh complex

Genes assigned to this bin (1):
- OSTLU_27487 (hypothetical protein)
